L-tryptophan degradation via kynurenine pathway in Streptomyces noursei

Class: Amino-acid degradation. Proteins placed by automatic annotation (unreviewed entries).

Sub-pathway: L-kynurenine from L-tryptophan
Step 1 of 2: tryptophan 2,3-dioxygenase (EC 1.13.11.11). Genes: kynA (AOB60_42110, A0A2N8P6K0)
  L-tryptophan + O2 = N-formyl-L-kynurenine [RHEA:24536]
